MapMan bin: Phytohormone action > signalling peptides > NCRP (non-cysteine-rich-peptide) category > IDL-peptide activity
Species: Asparagus officinalis
Database: MapMan bin assignment (PLAZA 5.0)
Identifier: 11.10.1.5
Parent bin: Phytohormone action > signalling peptides > NCRP (non-cysteine-rich-peptide) category
Child terms with annotated genes: Phytohormone action > signalling peptides > NCRP (non-cysteine-rich-peptide) category > IDL-peptide activity > IDA/IDL-peptide receptor (HAESA) (2)

Phytohormone action > signalling peptides > NCRP (non-cysteine-rich-peptide) category > IDL-peptide activity > IDA/IDL-peptide receptor (HAESA) (2):
- evm.TU.AsparagusV1_01.1423.V1.1
- evm.TU.AsparagusV1_05.2856.V1.1
